DTMP biosynthesis via salvage pathway in Pseudidiomarina woesei

Class: Pyrimidine metabolism. Proteins placed by automatic annotation (unreviewed entries).

Sub-pathway: dTMP from thymine
Step 1 of 2: thymidine phosphorylase (EC 2.4.2.4); pyrimidine-nucleoside phosphorylase (EC 2.4.2.2). Genes: deoA (Ga0061064_2145, A0A0K6HC45)
  thymidine + phosphate = 2-deoxy-alpha-D-ribose 1-phosphate + thymine [RHEA:16037]
